Photosynthesis > photophosphorylation > photosystem II > photosynthetic acclimation > non-photochemical quenching (NPQ) > qE/qZ-type quenching > xanthophyll cycle
Lolium perenne, MapMan bin assignment (PLAZA 5.0)

Identifier: 1.1.1.5.3.1.2
Parent bin: Photosynthesis > photophosphorylation > photosystem II > photosynthetic acclimation > non-photochemical quenching (NPQ) > qE/qZ-type quenching
Child terms with annotated genes: Photosynthesis > photophosphorylation > photosystem II > photosynthetic acclimation > non-photochemical quenching (NPQ) > qE/qZ-type quenching > xanthophyll cycle > violaxanthin de-epoxidase (VDE) (1); Photosynthesis > photophosphorylation > photosystem II > photosynthetic acclimation > non-photochemical quenching (NPQ) > qE/qZ-type quenching > xanthophyll cycle > zeaxanthin epoxidase (ZEP) (1)

Photosynthesis > photophosphorylation > photosystem II > photosynthetic acclimation > non-photochemical quenching (NPQ) > qE/qZ-type quenching > xanthophyll cycle > violaxanthin de-epoxidase (VDE) (1):
V3.Lp_chr2_0G14494

Photosynthesis > photophosphorylation > photosystem II > photosynthetic acclimation > non-photochemical quenching (NPQ) > qE/qZ-type quenching > xanthophyll cycle > zeaxanthin epoxidase (ZEP) (1):
V3.Lp_chr2_0G22126
